L-leucine biosynthesis in Marinimicrobium koreense

Class: Amino-acid biosynthesis. Proteins placed by automatic annotation (unreviewed entries).

Sub-pathway: L-leucine from 3-methyl-2-oxobutanoate
Step 1 of 4: 2-isopropylmalate synthase (EC 2.3.3.13). Genes: leuA (EDC38_2483, A0A3N1P068)
  3-methyl-2-oxobutanoate + acetyl-CoA + H2O = (2S)-2-isopropylmalate + CoA + H(+) [RHEA:21524]
Step 2 of 4: 3-isopropylmalate dehydratase (EC 4.2.1.33). Genes: leuD (EDC38_0975, A0A3N1NKQ2), leuC (EDC38_0976, A0A3N1NVZ4)
  (2R,3S)-3-isopropylmalate = (2S)-2-isopropylmalate [RHEA:32287]
Step 3 of 4: 3-isopropylmalate dehydrogenase (EC 1.1.1.85). Genes: leuB (EDC38_0974, A0A3N1NW43)
  (2R,3S)-3-isopropylmalate + NAD(+) = 4-methyl-2-oxopentanoate + CO2 + NADH [RHEA:32271]
Step 4 of 4: branched-chain-amino-acid transaminase (EC 2.6.1.42). Genes: ilvE (EDC38_1993, A0A3N1NZZ2)
  L-valine + 2-oxoglutarate = 3-methyl-2-oxobutanoate + L-glutamate [RHEA:24813]
  L-leucine + 2-oxoglutarate = 4-methyl-2-oxopentanoate + L-glutamate [RHEA:18321]
  L-isoleucine + 2-oxoglutarate = (S)-3-methyl-2-oxopentanoate + L-glutamate [RHEA:24801]
